MapMan bin: Chromatin organisation > DNA methylation > RNA-independent DNA methylation > regulatory cofactor (ORTH/VIM)
Species: Davidia involucrata
Database: MapMan bin assignment (PLAZA 5.0)
Identifier: 12.5.2.3
Parent bin: Chromatin organisation > DNA methylation > RNA-independent DNA methylation

Genes assigned to this bin (3):
- Dinv07894
- Dinv13717
- Dinv23229
